Organism: Nocardia bhagyanarayanae. Proteins placed by automatic annotation (unreviewed entries).

Sub-pathway: 7,8-dihydroneopterin triphosphate from GTP
Step 1 of 1: GTP cyclohydrolase I (EC 3.5.4.16). Genes: folE (FB390_0771, A0A543F608), folE (FB390_3700, A0A543FDR8)
  GTP + H2O = 7,8-dihydroneopterin 3'-triphosphate + formate + H(+) [RHEA:17473]

Pathway: 7,8-dihydroneopterin triphosphate biosynthesis (cofactor biosynthesis) in Nocardia bhagyanarayanae.
